Glycine biosynthesis in Sulfitobacter mediterraneus

Class: Amino-acid biosynthesis. Proteins placed by automatic annotation (unreviewed entries).

Sub-pathway: glycine from L-serine
Step 1 of 1: glycine hydroxymethyltransferase (EC 2.1.2.1). Genes: glyA (PM02_11145, A0A061SMR8)
  (6R)-5,10-methylene-5,6,7,8-tetrahydrofolate + glycine + H2O = (6S)-5,6,7,8-tetrahydrofolate + L-serine [RHEA:15481]
